Organism: Trichinella murrelli. Proteins placed by automatic annotation (unreviewed entries).

Member: carnitine O-palmitoyltransferase (EC 2.3.1.21). Genes: CPT1A (T05_6820, A0A0V0TUW9)
  (R)-carnitine + hexadecanoyl-CoA = O-hexadecanoyl-(R)-carnitine + CoA [RHEA:12661]
Member: enoyl-CoA hydratase (EC 4.2.1.17); 3-hydroxyacyl-CoA dehydrogenase (EC 1.1.1.35); long-chain-3-hydroxyacyl-CoA dehydrogenase (EC 1.1.1.211). Genes: Hadha (T05_88, A0A0V0TFA9)
  a (3S)-3-hydroxyacyl-CoA = a (2E)-enoyl-CoA + H2O [RHEA:16105]
  a (3S)-3-hydroxyacyl-CoA + NAD(+) = a 3-oxoacyl-CoA + NADH + H(+) [RHEA:22432]
  a 4-saturated-(3S)-3-hydroxyacyl-CoA = a (3E)-enoyl-CoA + H2O [RHEA:20724]
  (3S)-hydroxyhexadecanoyl-CoA + NAD(+) = 3-oxohexadecanoyl-CoA + NADH + H(+) [RHEA:31159]
  (3S)-hydroxydecanoyl-CoA + NAD(+) = 3-oxodecanoyl-CoA + NADH + H(+) [RHEA:31187]
  (3S)-hydroxyhexadecanoyl-CoA = (2E)-hexadecenoyl-CoA + H2O [RHEA:31163]
  (3S)-hydroxyoctanoyl-CoA + NAD(+) = 3-oxooctanoyl-CoA + NADH + H(+) [RHEA:31195]
  (3S)-hydroxytetradecanoyl-CoA + NAD(+) = 3-oxotetradecanoyl-CoA + NADH + H(+) [RHEA:31167]
  (3S)-3-hydroxydodecanoyl-CoA = (2E)-dodecenoyl-CoA + H2O [RHEA:31075]
  (3S)-3-hydroxydodecanoyl-CoA + NAD(+) = 3-oxododecanoyl-CoA + NADH + H(+) [RHEA:31179]
  (3S)-hydroxyoctanoyl-CoA = (2E)-octenoyl-CoA + H2O [RHEA:31199]
  1'-[1,2-di-(9Z,12Z-octadecadienoyl)-sn-glycero-3-phospho]-3'-[1-(9Z,12Z-octadecadienoyl)-sn-glycero-3-phospho]-glycerol + (9Z,12Z)-octadecadienoyl-CoA = 1',3'-bis-[1,2-di-(9Z,12Z-octadecadienoyl)-sn-glycero-3-phospho]-glycerol + CoA [RHEA:43672]
  a long-chain (3S)-3-hydroxy fatty acyl-CoA + NAD(+) = a long-chain 3-oxo-fatty acyl-CoA + NADH + H(+) [RHEA:52656]
  1'-[1,2-di-(9Z,12Z-octadecadienoyl)-sn-glycero-3-phospho]-3'-[1-(9Z,12Z-octadecadienoyl)-sn-glycero-3-phospho]-glycerol + hexadecanoyl-CoA = 1'-[1,2-di-(9Z,12Z-octadecadienoyl)-sn-glycero-3-phospho]-3'-[1-(9Z,12Z-octadecadienoyl)-2-hexadecanoyl-sn-glycero-3-phospho]-glycerol + CoA [RHEA:43680]
  1'-[1,2-di-(9Z,12Z-octadecadienoyl)-sn-glycero-3-phospho]-3'-[1-(9Z,12Z-octadecadienoyl)-sn-glycero-3-phospho]-glycerol + (9Z)-octadecenoyl-CoA = 1'-[1,2-di-(9Z,12Z-octadecadienoyl)-sn-glycero-3-phospho]-3'-[1-(9Z,12Z-octadecadienoyl)-2-(9Z-octadecenoyl)-sn-glycero-3-phospho]-glycerol + CoA [RHEA:43676]
Member: enoyl-CoA hydratase (EC 4.2.1.17); 3-hydroxyacyl-CoA dehydrogenase (EC 1.1.1.35); long-chain-3-hydroxyacyl-CoA dehydrogenase (EC 1.1.1.211). Genes: HADHA (T05_10718, A0A0V0U8P6)
  a (3S)-3-hydroxyacyl-CoA = a (2E)-enoyl-CoA + H2O [RHEA:16105]
  a (3S)-3-hydroxyacyl-CoA + NAD(+) = a 3-oxoacyl-CoA + NADH + H(+) [RHEA:22432]
  a 4-saturated-(3S)-3-hydroxyacyl-CoA = a (3E)-enoyl-CoA + H2O [RHEA:20724]
  (3S)-hydroxyhexadecanoyl-CoA + NAD(+) = 3-oxohexadecanoyl-CoA + NADH + H(+) [RHEA:31159]
  (3S)-hydroxydecanoyl-CoA + NAD(+) = 3-oxodecanoyl-CoA + NADH + H(+) [RHEA:31187]
  (3S)-hydroxyoctanoyl-CoA + NAD(+) = 3-oxooctanoyl-CoA + NADH + H(+) [RHEA:31195]
  (3S)-hydroxyhexadecanoyl-CoA = (2E)-hexadecenoyl-CoA + H2O [RHEA:31163]
  (3S)-hydroxyoctanoyl-CoA = (2E)-octenoyl-CoA + H2O [RHEA:31199]
  (3S)-3-hydroxydodecanoyl-CoA = (2E)-dodecenoyl-CoA + H2O [RHEA:31075]
  (3S)-3-hydroxydodecanoyl-CoA + NAD(+) = 3-oxododecanoyl-CoA + NADH + H(+) [RHEA:31179]
  (3S)-hydroxytetradecanoyl-CoA + NAD(+) = 3-oxotetradecanoyl-CoA + NADH + H(+) [RHEA:31167]
  1'-[1,2-di-(9Z,12Z-octadecadienoyl)-sn-glycero-3-phospho]-3'-[1-(9Z,12Z-octadecadienoyl)-sn-glycero-3-phospho]-glycerol + (9Z,12Z)-octadecadienoyl-CoA = 1',3'-bis-[1,2-di-(9Z,12Z-octadecadienoyl)-sn-glycero-3-phospho]-glycerol + CoA [RHEA:43672]
  1'-[1,2-di-(9Z,12Z-octadecadienoyl)-sn-glycero-3-phospho]-3'-[1-(9Z,12Z-octadecadienoyl)-sn-glycero-3-phospho]-glycerol + hexadecanoyl-CoA = 1'-[1,2-di-(9Z,12Z-octadecadienoyl)-sn-glycero-3-phospho]-3'-[1-(9Z,12Z-octadecadienoyl)-2-hexadecanoyl-sn-glycero-3-phospho]-glycerol + CoA [RHEA:43680]
  a long-chain (3S)-3-hydroxy fatty acyl-CoA + NAD(+) = a long-chain 3-oxo-fatty acyl-CoA + NADH + H(+) [RHEA:52656]
  1'-[1,2-di-(9Z,12Z-octadecadienoyl)-sn-glycero-3-phospho]-3'-[1-(9Z,12Z-octadecadienoyl)-sn-glycero-3-phospho]-glycerol + (9Z)-octadecenoyl-CoA = 1'-[1,2-di-(9Z,12Z-octadecadienoyl)-sn-glycero-3-phospho]-3'-[1-(9Z,12Z-octadecadienoyl)-2-(9Z-octadecenoyl)-sn-glycero-3-phospho]-glycerol + CoA [RHEA:43676]
Member: 3-hydroxyacyl-CoA dehydrogenase (EC 1.1.1.35). Genes: Hadha (T05_88, A0A0V0TF44), HADHA (T05_10718, A0A0V0U8D1)
  a (3S)-3-hydroxyacyl-CoA + NAD(+) = a 3-oxoacyl-CoA + NADH + H(+) [RHEA:22432]
  (3S)-hydroxyhexadecanoyl-CoA + NAD(+) = 3-oxohexadecanoyl-CoA + NADH + H(+) [RHEA:31159]
  (3S)-hydroxydecanoyl-CoA + NAD(+) = 3-oxodecanoyl-CoA + NADH + H(+) [RHEA:31187]
  (3S)-hydroxyhexadecanoyl-CoA = (2E)-hexadecenoyl-CoA + H2O [RHEA:31163]
Member. Genes: Cpt2 (T05_4858, A0A0V0TQV7)
  4,8-dimethylnonanoyl-CoA + (R)-carnitine = O-4,8-dimethylnonanoyl-(R)-carnitine + CoA [RHEA:44860]
Member. Genes: Ech1 (T05_4437, A0A0V0UG30)
  (3E,5Z,8Z,11Z,14Z)-eicosapentaenoyl-CoA = (2E,4E,8Z,11Z,14Z)-eicosapentaenoyl-CoA [RHEA:45224]
  (3E,5Z)-octadienoyl-CoA = (2E,4E)-octadienoyl-CoA [RHEA:45244]

Pathway: fatty acid beta-oxidation (lipid metabolism) in Trichinella murrelli.
